Organism: Roseicella frigidaeris. Proteins placed by automatic annotation (unreviewed entries).

Member: ferredoxin:protochlorophyllide reductase (ATP-dependent) (EC 1.3.7.7). Genes: bchN (DOO78_18030, A0A327M338), bchB (DOO78_18025, A0A327M412), bchL (DOO78_18015, A0A327MBX5)
  chlorophyllide a + oxidized 2[4Fe-4S]-[ferredoxin] + 2 ADP + 2 phosphate = protochlorophyllide a + reduced 2[4Fe-4S]-[ferredoxin] + 2 ATP + 2 H2O [RHEA:28202]
Member: magnesium-protoporphyrin IX monomethyl ester (oxidative) cyclase (EC 1.14.13.81). Genes: acsF (DOO78_17980, A0A327M5X3)
  Mg-protoporphyrin IX 13-monomethyl ester + 3 NADPH + 3 O2 + 2 H(+) = 3,8-divinyl protochlorophyllide a + 3 NADP(+) + 5 H2O [RHEA:33235]

Pathway: bacteriochlorophyll biosynthesis (light-independent) (porphyrin-containing compound metabolism) in Roseicella frigidaeris.
